Acarbose and validamycin biosynthesis - Desulfobulbus oralis
KEGG pathway deo00525
Organism: Desulfobulbus oralis (Prokaryotes > Bacteria > Thermodesulfobacteriota > Desulfobulbus)
Projected from a reference pathway through KEGG orthologs, so not all of it need apply to this organism.
Class: Metabolism > Biosynthesis of other secondary metabolites

Reactions:
D-Glucose 1-phosphate => dTDP-glucose. dTTP + D-Glucose 1-phosphate <=> Diphosphate + dTDP-glucose (R02328, EC 2.7.7.24). Catalysed by glucose-1-phosphate thymidylyltransferase: CAY53_03715.
dTDP-glucose => dTDP-4-oxo-6-deoxy-D-glucose. dTDP-glucose <=> dTDP-4-oxo-6-deoxy-D-glucose + H2O (R06513, EC 4.2.1.46). Catalysed by dTDP-glucose 4,6-dehydratase: CAY53_00860.
